A KEGG organism pathway
Organism: Heliangelus exortis (tourmaline sunangel)
Genes are placed on KEGG's reference pathway by orthology. The organism may not use every step.
Only part of this genome's gene assignments is listed here.

## Reactions
4-Methyl-2-oxopentanoate + Thiamin diphosphate => 3-Methyl-1-hydroxybutyl-ThPP. 4-Methyl-2-oxopentanoate + Thiamin diphosphate <=> 3-Methyl-1-hydroxybutyl-ThPP + CO2 (R07601, EC 1.2.4.4). Catalysed by 2-oxoisovalerate dehydrogenase E1 component subunit alpha: BCKDHA (139790845).
3-Methyl-1-hydroxybutyl-ThPP + Enzyme N6-(lipoyl)lysine <=> [Dihydrolipoyllysine-residue (2-methylpropanoyl)transferase] S-(3-methylbutanoyl)dihydrolipoyllysine + Thiamin diphosphate (R07602, EC 1.2.4.4). Catalysed by 2-oxoisovalerate dehydrogenase E1 component subunit alpha: BCKDHA.
Enzyme N6-(dihydrolipoyl)lysine => Enzyme N6-(lipoyl)lysine. Enzyme N6-(dihydrolipoyl)lysine + NAD+ <=> Enzyme N6-(lipoyl)lysine + NADH + H+ (R07618, EC 1.8.1.4). Catalysed by dihydrolipoyl dehydrogenase: DLD (139791554).
3-Methylbutanoyl-CoA => 3-Methylcrotonyl-CoA. 3-Methylbutanoyl-CoA + FAD <=> 3-Methylcrotonyl-CoA + FADH2 (R04095, EC 1.3.8.7). Catalysed by acyl-CoA dehydrogenase: ACADM (139790988).
3-Methylglutaconyl-CoA <=> (S)-3-Hydroxy-3-methylglutaryl-CoA. (S)-3-Hydroxy-3-methylglutaryl-CoA <=> 3-Methylglutaconyl-CoA + H2O (R02085, EC 4.2.1.18). Catalysed by methylglutaconyl-CoA hydratase: AUH (139790115).
Propanoyl-CoA => (S)-Methylmalonyl-CoA. ATP + Propanoyl-CoA + HCO3- <=> ADP + Orthophosphate + (S)-Methylmalonyl-CoA (R01859, EC 6.4.1.3). Catalysed by propionyl-CoA carboxylase beta subunit: PCCB (139799706).
(R)-Methylmalonyl-CoA <=> Succinyl-CoA (R00833, EC 5.4.99.2). Catalysed by methylmalonyl-CoA mutase: MMUT (139795307).
3-Methyl-2-oxobutanoic acid + Thiamin diphosphate => 2-Methyl-1-hydroxypropyl-ThPP. 3-Methyl-2-oxobutanoic acid + Thiamin diphosphate <=> 2-Methyl-1-hydroxypropyl-ThPP + CO2 (R07599, EC 1.2.4.4). Catalysed by 2-oxoisovalerate dehydrogenase E1 component subunit alpha: BCKDHA.
2-Methyl-1-hydroxypropyl-ThPP + Enzyme N6-(lipoyl)lysine <=> [Dihydrolipoyllysine-residue (2-methylpropanoyl)transferase] S-(2-methylpropanoyl)dihydrolipoyllysine + Thiamin diphosphate (R07600, EC 1.2.4.4). Catalysed by 2-oxoisovalerate dehydrogenase E1 component subunit alpha: BCKDHA.
(S)-3-Methyl-2-oxopentanoic acid + Thiamin diphosphate => 2-Methyl-1-hydroxybutyl-ThPP. (S)-3-Methyl-2-oxopentanoic acid + Thiamin diphosphate <=> 2-Methyl-1-hydroxybutyl-ThPP + CO2 (R07603, EC 1.2.4.4). Catalysed by 2-oxoisovalerate dehydrogenase E1 component subunit alpha: BCKDHA.
Enzyme N6-(lipoyl)lysine + 2-Methyl-1-hydroxybutyl-ThPP => [Dihydrolipoyllysine-residue (2-methylpropanoyl)transferase] S-(2-methylbutanoyl)dihydrolipoyllysine + Thiamin diphosphate. 2-Methyl-1-hydroxybutyl-ThPP + Enzyme N6-(lipoyl)lysine <=> [Dihydrolipoyllysine-residue (2-methylpropanoyl)transferase] S-(2-methylbutanoyl)dihydrolipoyllysine + Thiamin diphosphate (R07604, EC 1.2.4.4). Catalysed by 2-oxoisovalerate dehydrogenase E1 component subunit alpha: BCKDHA.
(S)-2-Methylbutanoyl-CoA => 2-Methylbut-2-enoyl-CoA. (S)-2-Methylbutanoyl-CoA + Acceptor <=> 2-Methylbut-2-enoyl-CoA + Reduced acceptor (R03172, EC 1.3.8.7). Catalysed by acyl-CoA dehydrogenase: ACADM.
2-Methylbut-2-enoyl-CoA => (2S,3S)-3-Hydroxy-2-methylbutanoyl-CoA. (2S,3S)-3-Hydroxy-2-methylbutanoyl-CoA <=> 2-Methylbut-2-enoyl-CoA + H2O (R04204, EC 4.2.1.17). Catalysed by enoyl-CoA hydratase / 3-hydroxyacyl-CoA dehydrogenase / 3,2-trans-enoyl-CoA isomerase: EHHADH (139799740); enoyl-CoA hydratase / long-chain 3-hydroxyacyl-CoA dehydrogenase: HADHA (139795386).
(2S,3S)-3-Hydroxy-2-methylbutanoyl-CoA <=> 2-Methylacetoacetyl-CoA. (2S,3S)-3-Hydroxy-2-methylbutanoyl-CoA + NAD+ <=> 2-Methylacetoacetyl-CoA + NADH + H+ (R04203, EC 1.1.1.35). Catalysed by enoyl-CoA hydratase / 3-hydroxyacyl-CoA dehydrogenase / 3,2-trans-enoyl-CoA isomerase: EHHADH.
2-Methylacetoacetyl-CoA => Propanoyl-CoA + Acetyl-CoA. Propanoyl-CoA + Acetyl-CoA <=> CoA + 2-Methylacetoacetyl-CoA (R00927, EC 2.3.1.16). Catalysed by acetyl-CoA acyltransferase 2: LOC139789302 (139789302), LOC139789642 (139789642).
Acetyl-CoA <=> Acetoacetyl-CoA. 2 Acetyl-CoA <=> CoA + Acetoacetyl-CoA (R00238, EC 2.3.1.16). Catalysed by acetyl-CoA acyltransferase 2: LOC139789302, LOC139789642.
2-Methylpropanoyl-CoA => 2-Methylprop-2-enoyl-CoA. 2-Methylpropanoyl-CoA + Acceptor <=> 2-Methylprop-2-enoyl-CoA + Reduced acceptor (R02661, EC 1.3.8.7). Catalysed by acyl-CoA dehydrogenase: ACADM.
2-Methylprop-2-enoyl-CoA => (S)-3-Hydroxyisobutyryl-CoA. 2-Methylprop-2-enoyl-CoA + H2O <=> (S)-3-Hydroxyisobutyryl-CoA (R04224, EC 4.2.1.17). Catalysed by enoyl-CoA hydratase / 3-hydroxyacyl-CoA dehydrogenase / 3,2-trans-enoyl-CoA isomerase: EHHADH; enoyl-CoA hydratase / long-chain 3-hydroxyacyl-CoA dehydrogenase: HADHA.
(S)-3-Hydroxyisobutyryl-CoA => (S)-3-Hydroxyisobutyrate. (S)-3-Hydroxyisobutyryl-CoA + H2O <=> CoA + (S)-3-Hydroxyisobutyrate (R05064, EC 3.1.2.4). Catalysed by 3-hydroxyisobutyryl-CoA hydrolase: HIBCH (139797850).
(S)-3-Hydroxyisobutyrate <=> (S)-Methylmalonate semialdehyde. (S)-3-Hydroxyisobutyrate + NAD+ <=> (S)-Methylmalonate semialdehyde + NADH + H+ (R05066, EC 1.1.1.31). Catalysed by 3-hydroxyisobutyrate dehydrogenase: HIBADH (139792395).
(S)-Methylmalonate semialdehyde => Methylmalonate. (S)-Methylmalonate semialdehyde + NAD+ + H2O <=> Methylmalonate + NADH + H+ (R03869, EC 1.2.1.3). Catalysed by aldehyde dehydrogenase family 9 member A1: ALDH9A1 (139799393).
(S)-Methylmalonate semialdehyde => Methylmalonate. Methylmalonate + Hydrogen peroxide <=> (S)-Methylmalonate semialdehyde + Oxygen + H2O (R03871, EC 1.2.3.1). Catalysed by aldehyde oxidase: AOX1 (139797902).
3-Methylcrotonyl-CoA <=> 3-Hydroxyisovaleryl-CoA. 3-Hydroxyisovaleryl-CoA <=> 3-Methylcrotonyl-CoA + H2O (R04137, EC 4.2.1.17). Catalysed by enoyl-CoA hydratase / 3-hydroxyacyl-CoA dehydrogenase / 3,2-trans-enoyl-CoA isomerase: EHHADH; enoyl-CoA hydratase / long-chain 3-hydroxyacyl-CoA dehydrogenase: HADHA.
Acetoacetate <=> Acetoacetyl-CoA. Succinyl-CoA + Acetoacetate <=> Succinate + Acetoacetyl-CoA (R00410, EC 2.8.3.5). Catalysed by 3-oxoacid CoA-transferase: OXCT1 (139789531).

Name of this pathway: Valine, leucine and isoleucine degradation - Heliangelus exortis (tourmaline sunangel)
KEGG pathway hek00280
Class: Metabolism > Amino acid metabolism
